Organism: Panicum hallii
Source: MapMan bin assignment (PLAZA 5.0)

Genes assigned to this bin (1):
- Pahal.5G201400

MapMan bin: Protein biosynthesis > organelle machinery > translation initiation > methionyl-tRNA formyltransferase
Identifier: 17.7.3.1
Parent bin: Protein biosynthesis > organelle machinery > translation initiation
